Pyruvate oxidation in Methanonatronarchaeum sp. AMET-Sl

Genome GCF_029854155.1 (Euryarchaeota); 4 of 10 orthologous groups present.

- PorA, Pyruvate:ferredoxin oxidoreductase or related 2-oxoacid:ferredoxin oxidoreductase, alpha subunit (COG0674; EC 1.2.7.1): QEN48_RS04915 (WP_280107786.1, 393 aa), QEN48_RS06335 (WP_280108060.1, 552 aa)
  2 oxidized [2Fe-2S]-[ferredoxin] + pyruvate + CoA = 2 reduced [2Fe-2S]-[ferredoxin] + acetyl-CoA + CO2 + H(+)
- PorB, Pyruvate:ferredoxin oxidoreductase or related 2-oxoacid:ferredoxin oxidoreductase, beta subunit (COG1013; EC 1.2.7.1): QEN48_RS04920 (WP_280107787.1, 296 aa), QEN48_RS06330 (WP_280108059.1, 279 aa)
  2 oxidized [2Fe-2S]-[ferredoxin] + pyruvate + CoA = 2 reduced [2Fe-2S]-[ferredoxin] + acetyl-CoA + CO2 + H(+)
- PorG, Pyruvate:ferredoxin oxidoreductase or related 2-oxoacid:ferredoxin oxidoreductase, gamma subunit (COG1014; EC 1.2.7.1): QEN48_RS04905 (WP_280107784.1, 179 aa), QEN48_RS06335 (WP_280108060.1, 552 aa)
  2 oxidized [2Fe-2S]-[ferredoxin] + pyruvate + CoA = 2 reduced [2Fe-2S]-[ferredoxin] + acetyl-CoA + CO2 + H(+)
- PorD, Pyruvate:ferredoxin oxidoreductase or related 2-oxoacid:ferredoxin oxidoreductase, delta subunit (COG1144; EC 1.2.7.1): QEN48_RS04405 (WP_280107687.1, 466 aa), QEN48_RS04910 (WP_280107785.1, 88 aa)
  2 oxidized [2Fe-2S]-[ferredoxin] + pyruvate + CoA = 2 reduced [2Fe-2S]-[ferredoxin] + acetyl-CoA + CO2 + H(+)
Not found in this genome: AcoB (COG0022), AceF (COG0508), AcoA (COG1071), PflD (COG1882), AceE (COG2609), PDC1 (COG3961)
